One subsystem of KBase model GCF_000968055.1, a genome-scale metabolic model of Alteracholeplasma palmae J233: 17 reactions and 3 genes.
The model file names no subsystems; reactions are grouped by the subsystem or pathway that their identifiers have in BiGG, VMH, KEGG or MetaCyc, so a group may be only a fragment of its pathway.

1. L-Glutamate:tRNA(Glu) ligase (AMP-forming), EC 6.1.1.17, 6.1.1.24
   ATP + L-Glutamate + tRNA-Glu → PPi + AMP + H+ + L-Glutamyl-tRNA-Glu  (cytosol)
   Genes: BN854_RS06500

2. Fe(II):oxygen oxidoreductase, EC 1.16.3.1
   O2 + 4 H+ + 4 Fe2+ ⇌ 2 H2O + 4 fe3  (cytosol)
   Genes: BN854_RS06315

3. Nicotinate-nucleotide:dimethylbenzimidazole phospho-D-ribosyltransferase, EC 2.4.2.21
   Nicotinate ribonucleotide + Dimethylbenzimidazole → H+ + Niacin + alpha-Ribazole 5'-phosphate  (cytosol)

4. alpha-ribazole 5-phosphate phosphatase, EC 3.1.3.73
   H2O + alpha-Ribazole 5'-phosphate → Phosphate + alpha-Ribazole  (cytosol)

5. Adenosylcobalamin 5'-phosphate synthase, EC 2.7.8.26
   alpha-Ribazole + Adenosylcobinamide-GDP → H+ + GMP + Calomide  (cytosol)

6. protoheme ferro-lyase (protoporphyrin-forming), EC 4.99.1.1
   Protoporphyrin + Fe2+ → Heme + 2 H+  (cytosol)

7. 5-aminolevulinate hydro-lyase (adding 5-aminolevulinate and cyclizing; porphobilinogen-forming), EC 4.2.1.24
   2 5-Aminolevulinate → 2 H2O + H+ + Porphobilinogen  (cytosol)

8. porphobilinogen:(4-[2-carboxyethyl]-3-[carboxymethyl]pyrrol-2-yl)methyltransferase (hydrolysing), EC 2.5.1.61, 4.3.1.8
   H2O + 4 Porphobilinogen → 4 NH3 + Hydroxymethylbilane  (cytosol)

9. Hydroxymethylbilane hydro-lyase(cyclizing), EC 4.2.1.75
   Hydroxymethylbilane → H2O + UroporphyrinogenIII  (cytosol)

10. S-Adenosyl-L-methionine:uroporphyrin-III C-methyltransferase, EC 2.1.1.107
   2 S-Adenosyl-L-methionine + UroporphyrinogenIII → 2 S-Adenosyl-homocysteine + H+ + Precorrin 2  (cytosol)

11. S-Adenosyl-L-methionine:uroporphyrin-III C-methyltransferase, EC 1.3.1.76
   NAD + Precorrin 2 → NADH + 2 H+ + Sirohydrochlorin  (cytosol)

12. S-Adenosyl-L-methionine:uroporphyrin-III C-methyltransferase, EC 4.99.1.4
   Sirohydrochlorin + Fe2+ → 2 H+ + Siroheme  (cytosol)

13. Uroporphyrinogen-III carboxy-lyase, EC 4.1.1.37
   4 H+ + UroporphyrinogenIII → 4 CO2 + CoproporphyrinogenIII  (cytosol)

14. Coproporphyrinogen:oxygen oxidoreductase(decarboxylating), EC 1.3.3.3
   O2 + 2 H+ + CoproporphyrinogenIII ⇌ 2 H2O + 2 CO2 + ProtoporphyrinogenIX  (cytosol)
   Genes: BN854_RS04530

15. ATP:cobinamide Cobeta-adenosyltransferase, EC 2.5.1.17
   ATP + H+ + Cobinamide → Triphosphate + Adenosyl cobinamide  (cytosol)

16. Adenosyl cobinamide kinase, EC 2.7.1.156
   ATP + Adenosyl cobinamide → ADP + H+ + Adenosyl cobinamide phosphate  (cytosol)

17. Adenosyl cobinamide phosphate guanyltransferase, EC 2.7.7.62
   GTP + Adenosyl cobinamide phosphate → PPi + H+ + Adenosylcobinamide-GDP  (cytosol)

Subsystem: Porphyrin and chlorophyll metabolism